Organism: Ananas comosus
Source: MapMan bin assignment (PLAZA 5.0)

Genes assigned to this bin (1):
- LOC109711021 (signal recognition particle 19 kDa protein)

MapMan bin: Protein translocation > endoplasmic reticulum > co-translational insertion system > SRP (signal recognition particle) complex > component SRP19
Identifier: 23.3.1.1.1
Parent bin: Protein translocation > endoplasmic reticulum > co-translational insertion system > SRP (signal recognition particle) complex
